UDP-N-acetyl-alpha-D-glucosamine biosynthesis in Ectothiorhodospira mobilis

Class: Nucleotide-sugar biosynthesis. Proteins placed by automatic annotation (unreviewed entries).

Sub-pathway: UDP-N-acetyl-alpha-D-glucosamine from N-acetyl-alpha-D-glucosamine 1-phosphate
Step 1 of 1: UDP-N-acetylglucosamine diphosphorylase (EC 2.7.7.23); glucosamine-1-phosphate N-acetyltransferase (EC 2.3.1.157). Genes: glmU (SAMN05421721_11449, A0A1I4S9N3)
  N-acetyl-alpha-D-glucosamine 1-phosphate + UTP + H(+) = UDP-N-acetyl-alpha-D-glucosamine + diphosphate [RHEA:13509]
  alpha-D-glucosamine 1-phosphate + acetyl-CoA = N-acetyl-alpha-D-glucosamine 1-phosphate + CoA + H(+) [RHEA:13725]
